Disease: Parathyroid Neoplasms
Species: Mus musculus
Database: Rat Genome Database disease ontology annotations
Description: Tumors or cancer of the PARATHYROID GLANDS.
Identifier: DOID:9004331
Synonyms: parathyroid gland neoplasm; parathyroid neoplasm
Parent terms: is a parathyroid gland disease; is a Head and Neck Neoplasms; is a Endocrine Gland Neoplasms
Child terms with annotated genes: parathyroid gland benign neoplasm (2); Hyperparathyroidism 2 (1); Parathyroid Cancer (1)
Evidence codes: ISO sequence orthology

Genes annotated directly (3):
- Cdc73 (cell division cycle 73, Paf1/RNA polymerase II complex component): ISO from CTD
- Pth (parathyroid hormone): ISO PMID:23534747
- Vdr (vitamin D (1,25-dihydroxyvitamin D3) receptor): susceptibility, ISO PMID:9070272

Further genes annotated to more specific terms (1):
Men1
